MapMan bin: Cellular respiration > oxidative phosphorylation > cytochrome c oxidase complex > core components > component COX5b
Species: Beta vulgaris
Database: MapMan bin assignment (PLAZA 5.0)
Identifier: 2.4.5.1.4
Parent bin: Cellular respiration > oxidative phosphorylation > cytochrome c oxidase complex > core components

Genes assigned to this bin (1):
- EL10Ac9g21950
